Organism: Pirellulimonas nuda Pla175, genome GCF_007750855.1 (Planctomycetota); 3 of 7 orthologous groups of one pathway present.

- Dcd, dCTP deaminase (COG0717; EC 3.5.4.13): Pla175_RS17410 (WP_145288005.1, 191 aa)
- ThyA, Thymidylate synthase (COG0207; EC 2.1.1.45): Pla175_RS02670 (WP_145281082.1, 264 aa)
- Tmk, Thymidylate kinase (COG0125; EC 2.7.4.9): Pla175_RS24215 (WP_145291646.1, 206 aa)
Not found in this genome: NrdD (COG1328), Dut (COG0756), Dut2 (COG4508), ThyX (COG1351)

Pathway or system: Thymidylate biosynthesis.
